MapMan bin: Cell cycle organisation > cytokinesis
Species: Zostera marina
Database: MapMan bin assignment (PLAZA 5.0)
Identifier: 13.4
Parent bin: Cell cycle organisation
Child terms with annotated genes: Cell cycle organisation > cytokinesis > preprophase microtubule organization (19); Cell cycle organisation > cytokinesis > cell-plate formation (24); Cell cycle organisation > cytokinesis > phragmoplast microtubule organization (10); Cell cycle organisation > cytokinesis > phragmoplast disassembly (11); Cell cycle organisation > cytokinesis > endoplasmic reticulum (ER) reorganisation (19)

Cell cycle organisation > cytokinesis > preprophase microtubule organization (19):
Zosma06g09800, Zosma03g29540, Zosma05g18470, Zosma04g20580, Zosma06g21990, Zosma03g02740, Zosma01g02060, Zosma01g03380, Zosma01g19770, Zosma03g04020, Zosma06g23370, Zosma03g26340, Zosma03g25490, Zosma03g18350, Zosma05g05100, Zosma05g24610, Zosma05g14190, Zosma06g27510, Zosma01g34750

Cell cycle organisation > cytokinesis > cell-plate formation (24):
Zosma01g04460, Zosma01g07440, Zosma01g16680, Zosma01g35690, Zosma01g37650, Zosma02g06320, Zosma02g06410, Zosma02g15430, Zosma02g15790, Zosma02g18930, Zosma02g19700, Zosma02g22360, Zosma03g30970, Zosma04g01810, Zosma04g04180, Zosma04g26020, Zosma05g02420, Zosma05g22470, Zosma06g05260, Zosma06g05560, Zosma06g08560, Zosma06g12850, Zosma06g24770, Zosma06g28910

Cell cycle organisation > cytokinesis > phragmoplast microtubule organization (10):
- Zosma03g33480
- Zosma06g05690
- Zosma01g03890
- Zosma03g18100
- Zosma01g20210
- Zosma03g17300
- Zosma01g38080
- Zosma04g17820
- Zosma05g24130
- Zosma05g27660

Cell cycle organisation > cytokinesis > phragmoplast disassembly (11):
- Zosma01g11790
- Zosma01g23970
- Zosma01g35090
- Zosma02g05890
- Zosma03g14010
- Zosma03g28400
- Zosma04g16450
- Zosma04g26460
- Zosma05g24860
- Zosma06g00660
- Zosma06g08390

Cell cycle organisation > cytokinesis > endoplasmic reticulum (ER) reorganisation (19):
Zosma01g09420, Zosma01g30920, Zosma01g40960, Zosma02g03260, Zosma03g01220, Zosma03g14230, Zosma03g16470, Zosma03g20270, Zosma03g20910, Zosma03g23960, Zosma03g37120, Zosma04g04130, Zosma05g03640, Zosma05g06080, Zosma05g19780, Zosma05g23750, Zosma06g06650, Zosma06g07990, Zosma06g21040
